Lipoic acid metabolism - Companilactobacillus zhachilii
KEGG pathway lzh00785
Organism: Companilactobacillus zhachilii (Prokaryotes > Bacteria > Bacilli > Companilactobacillus)
Derived from the reference map by orthology, which does not show that the pathway is active here.
Class: Metabolism > Metabolism of cofactors and vitamins

Pyruvate oxidation, pyruvate => acetyl-CoA (module M00307, complete in this genome):
1. Pyruvate + Thiamin diphosphate => 2-(alpha-Hydroxyethyl)thiamine diphosphate. Pyruvate + Thiamin diphosphate <=> 2-(alpha-Hydroxyethyl)thiamine diphosphate + CO2 (R00014, EC 1.2.4.1). Catalysed by pyruvate dehydrogenase E1 component subunit alpha: D1B17_05105; pyruvate dehydrogenase E1 component subunit beta: D1B17_05110.
2. 2-(alpha-Hydroxyethyl)thiamine diphosphate + Enzyme N6-(lipoyl)lysine <=> [Dihydrolipoyllysine-residue acetyltransferase] S-acetyldihydrolipoyllysine + Thiamin diphosphate (R03270, EC 1.2.4.1). Catalysed by pyruvate dehydrogenase E1 component subunit alpha: D1B17_05105; pyruvate dehydrogenase E1 component subunit beta: D1B17_05110.
3. [Dihydrolipoyllysine-residue acetyltransferase] S-acetyldihydrolipoyllysine => Acetyl-CoA + Enzyme N6-(dihydrolipoyl)lysine. Acetyl-CoA + Enzyme N6-(dihydrolipoyl)lysine <=> CoA + [Dihydrolipoyllysine-residue acetyltransferase] S-acetyldihydrolipoyllysine (R02569, EC 2.3.1.12). Catalysed by pyruvate dehydrogenase E2 component (dihydrolipoyllysine-residue acetyltransferase): D1B17_05115.
  Alternative to steps 1-3: Pyruvate => Acetyl-CoA. Pyruvate + CoA + NAD+ <=> Acetyl-CoA + CO2 + NADH + H+ (R00209, EC 1.2.1.104). Catalysed by pyruvate dehydrogenase E1 component subunit alpha: D1B17_05105; pyruvate dehydrogenase E1 component subunit beta: D1B17_05110; dihydrolipoyl dehydrogenase: lpdA (D1B17_05120); pyruvate dehydrogenase E2 component (dihydrolipoyllysine-residue acetyltransferase): D1B17_05115.
4. Enzyme N6-(dihydrolipoyl)lysine <=> Enzyme N6-(lipoyl)lysine. Enzyme N6-(dihydrolipoyl)lysine + NAD+ <=> Enzyme N6-(lipoyl)lysine + NADH + H+ (R07618, EC 1.8.1.4). Catalysed by dihydrolipoyl dehydrogenase: lpdA.

Further reactions:
  Dihydrolipoylprotein => Enzyme N6-(dihydrolipoyl)lysine. Dihydrolipoylprotein + Lipoyl-carrier protein E2 <=> Glycine cleavage system H + Enzyme N6-(dihydrolipoyl)lysine (R12432, EC 2.3.1.204). Catalysed by lipoyl-[GcvH]:protein N-lipoyltransferase: D1B17_02125.
  Dihydrolipoylprotein <=> Lipoylprotein. Dihydrolipoylprotein + NAD+ <=> Lipoylprotein + NADH + H+ (R03815, EC 1.8.1.4). Catalysed by dihydrolipoyl dehydrogenase: lpdA.
  (R)-Lipoate => Lipoyl-AMP. ATP + (R)-Lipoate <=> Diphosphate + Lipoyl-AMP (R07770, EC 6.3.1.20). Catalysed by lipoate---protein ligase: D1B17_06000.
  Octanoic acid => [Lipoyl-carrier protein E2]-N6-octanoyl-L-lysine. ATP + Octanoic acid + Lipoyl-carrier protein E2 <=> [Lipoyl-carrier protein E2]-N6-octanoyl-L-lysine + AMP + Diphosphate (R12429, EC 6.3.1.20). Catalysed by lipoate---protein ligase: D1B17_06000.
  (R)-Lipoate => Lipoylprotein. ATP + (R)-Lipoate + Glycine cleavage system H <=> Lipoylprotein + AMP + Diphosphate (R12433, EC 6.3.1.20). Catalysed by lipoate---protein ligase: D1B17_06000.
  Dihydrolipoate => Dihydrolipoyl-AMP. ATP + Dihydrolipoate <=> Dihydrolipoyl-AMP + Diphosphate (R12434). Catalysed by lipoate---protein ligase: D1B17_06000.
  (R)-Lipoate => Enzyme N6-(lipoyl)lysine. ATP + (R)-Lipoate + Lipoyl-carrier protein E2 <=> Enzyme N6-(lipoyl)lysine + AMP + Diphosphate (R12449, EC 6.3.1.20). Catalysed by lipoate---protein ligase: D1B17_06000.

Modules complete in this genome:
  Pyruvate oxidation, pyruvate => acetyl-CoA (M00307)
